Pathway: Fatty acid biosynthesis - Myxococcus faecalis
KEGG pathway mfae00061
Organism: Myxococcus faecalis (Prokaryotes > Bacteria > Myxococcota > Myxococcus)
Genes are placed on KEGG's reference pathway by orthology. The organism may not use every step.
Only part of this genome's gene assignments is listed here.
Class: Metabolism > Lipid metabolism

[Reactions]
  Acetoacetyl-[acp] <=> (3R)-3-Hydroxybutanoyl-[acyl-carrier protein]. (3R)-3-Hydroxybutanoyl-[acyl-carrier protein] + NADP+ <=> Acetoacetyl-[acp] + NADPH + H+ (R04533, EC 1.1.1.100). Catalysed by 3-oxoacyl-[acyl-carrier protein] reductase: VZP55_00990.
  3-Oxohexanoyl-[acp] <=> (3R)-3-Hydroxyhexanoyl-[acyl-carrier protein]. (3R)-3-Hydroxyhexanoyl-[acyl-carrier protein] + NADP+ <=> 3-Oxohexanoyl-[acp] + NADPH + H+ (R04953, EC 1.1.1.100). Catalysed by 3-oxoacyl-[acyl-carrier protein] reductase: VZP55_00990.
  3-Oxooctanoyl-[acp] <=> (3R)-3-Hydroxyoctanoyl-[acyl-carrier protein]. (3R)-3-Hydroxyoctanoyl-[acyl-carrier protein] + NADP+ <=> 3-Oxooctanoyl-[acp] + NADPH + H+ (R04536, EC 1.1.1.100). Catalysed by 3-oxoacyl-[acyl-carrier protein] reductase: VZP55_00990.
  3-Oxodecanoyl-[acp] <=> (3R)-3-Hydroxydecanoyl-[acyl-carrier protein]. (3R)-3-Hydroxydecanoyl-[acyl-carrier protein] + NADP+ <=> 3-Oxodecanoyl-[acp] + NADPH (R04534, EC 1.1.1.100). Catalysed by 3-oxoacyl-[acyl-carrier protein] reductase: VZP55_00990.
  3-Oxododecanoyl-[acp] <=> (3R)-3-Hydroxydodecanoyl-[acyl-carrier protein]. (3R)-3-Hydroxydodecanoyl-[acyl-carrier protein] + NADP+ <=> 3-Oxododecanoyl-[acp] + NADPH + H+ (R04964, EC 1.1.1.100). Catalysed by 3-oxoacyl-[acyl-carrier protein] reductase: VZP55_00990.
  3-Oxotetradecanoyl-[acp] <=> (3R)-3-Hydroxytetradecanoyl-[acyl-carrier protein]. (3R)-3-Hydroxytetradecanoyl-[acyl-carrier protein] + NADP+ <=> 3-Oxotetradecanoyl-[acp] + NADPH + H+ (R04566, EC 1.1.1.100). Catalysed by 3-oxoacyl-[acyl-carrier protein] reductase: VZP55_00990.
  3-Oxohexadecanoyl-[acp] <=> (3R)-3-Hydroxypalmitoyl-[acyl-carrier protein]. (3R)-3-Hydroxypalmitoyl-[acyl-carrier protein] + NADP+ <=> 3-Oxohexadecanoyl-[acp] + NADPH + H+ (R04543, EC 1.1.1.100). Catalysed by 3-oxoacyl-[acyl-carrier protein] reductase: VZP55_00990.
  Acetyl-CoA <=> Malonyl-CoA. ATP + Acetyl-CoA + HCO3- <=> ADP + Orthophosphate + Malonyl-CoA (R00742, EC 6.4.1.2). Catalysed by acetyl-CoA carboxylase, biotin carboxylase subunit: accC (VZP55_04590), accC (VZP55_20705); acetyl-CoA carboxylase carboxyl transferase subunit beta: accD (VZP55_37380); acetyl-CoA carboxylase biotin carboxyl carrier protein: accB (VZP55_20700).
  Malonyl-CoA => Malonyl-[acyl-carrier protein]. Malonyl-CoA + Acyl-carrier protein <=> CoA + Malonyl-[acyl-carrier protein] (R01626, EC 2.3.1.39). Catalysed by [acyl-carrier-protein] S-malonyltransferase: fabD (VZP55_25800).
  Hexadecanoic acid => Palmitoyl-CoA. ATP + Hexadecanoic acid + CoA <=> AMP + Palmitoyl-CoA + Diphosphate (R01280, EC 6.2.1.3). Catalysed by long-chain-fatty-acid---CoA ligase: VZP55_08580, VZP55_33245, VZP55_35940.
  3-Oxoacyl-[acyl-carrier protein] <=> (3R)-3-Hydroxyacyl-[acyl-carrier protein]. (3R)-3-Hydroxyacyl-[acyl-carrier protein] + NADP+ <=> 3-Oxoacyl-[acyl-carrier protein] + NADPH + H+ (R02767, EC 1.1.1.100). Catalysed by 3-oxoacyl-[acyl-carrier protein] reductase: VZP55_00990.
  3-Oxostearoyl-[acp] <=> (3R)-3-Hydroxyoctadecanoyl-[acyl-carrier protein]. 3-Oxostearoyl-[acp] + NADPH + H+ <=> (3R)-3-Hydroxyoctadecanoyl-[acyl-carrier protein] + NADP+ (R07763, EC 1.1.1.100). Catalysed by 3-oxoacyl-[acyl-carrier protein] reductase: VZP55_00990.
  Long-chain fatty acid => Long-chain acyl-CoA. ATP + Long-chain fatty acid + CoA <=> AMP + Diphosphate + Long-chain acyl-CoA (R00390, EC 6.2.1.3). Catalysed by long-chain-fatty-acid---CoA ligase: VZP55_08580, VZP55_33245, VZP55_35940.

[Modules complete in this genome]
  beta-Oxidation, acyl-CoA synthesis (M00086)
  Fatty acid biosynthesis, elongation (M00083)
